Iron-sulfur cluster biosynthesis in Sclerotinia sclerotiorum 1980 UF-70

Class: Cofactor biosynthesis. Proteins placed by automatic annotation (unreviewed entries).

Other members. Genes: SS1G_10527 (A7EYW1)
